EMBL GEMs Bifidobacterium crudilactis LMG 23609: Butanoate metabolism
Organism: Bifidobacterium crudilactis LMG 23609
3 reactions and 2 genes.
The model file names no subsystems; reactions are grouped by the subsystem or pathway that their identifiers have in BiGG, VMH, KEGG or MetaCyc, so a group may be only a fragment of its pathway.

reaction | equation | compartment | EC | gene rule | PMID
ACTD: Acetoin dehydrogenase | NAD+ + R Acetoin => H+ + NADH + Diacetyl | cytosol | 1.1.1.303 | WP_034253250.1 | -
ACTDa: Acetoin dehydrogenase | NADP+ + R Acetoin => H+ + NADPH + Diacetyl | cytosol | - | WP_034253250.1 | -
HCO3E: HCO3 equilibration reaction | CO2 + H2O <=> H+ + Bicarbonate | cytosol | 4.2.1.1 | ACFWT0_RS07680 (can also be spontaneous) | -